Organism: Crotophaga sulcirostris. Proteins placed by automatic annotation (unreviewed entries).

Member: phosphatidylinositol-4,5-bisphosphate 3-kinase (EC 2.7.1.153); phosphatidylinositol 3-kinase (EC 2.7.1.137). Genes: Pik3cd (CROSUL_R00455, A0A7K5HPU7)
  a 1,2-diacyl-sn-glycero-3-phospho-(1D-myo-inositol-4,5-bisphosphate) + ATP = a 1,2-diacyl-sn-glycero-3-phospho-(1D-myo-inositol-3,4,5-trisphosphate) + ADP + H(+) [RHEA:21292]
  a 1,2-diacyl-sn-glycero-3-phospho-(1D-myo-inositol) + ATP = a 1,2-diacyl-sn-glycero-3-phospho-(1D-myo-inositol-3-phosphate) + ADP + H(+) [RHEA:12709]
  1-octadecanoyl-2-(5Z,8Z,11Z,14Z)-eicosatetraenoyl-sn-glycero-3-phospho-1D-myo-inositol 4,5-bisphosphate + ATP = 1-octadecanoyl-2-(5Z,8Z,11Z,14Z-eicosatetraenoyl)-sn-glycero-3-phospho-(1D-myo-inositol 3,4,5-triphosphate) + ADP + H(+) [RHEA:43396]
Member: phosphatidylinositol-4,5-bisphosphate 3-kinase (EC 2.7.1.153); non-specific serine/threonine protein kinase (EC 2.7.11.1); phosphatidylinositol 3-kinase (EC 2.7.1.137); phosphatidylinositol-4-phosphate 3-kinase (EC 2.7.1.154). Genes: Pik3cg (CROSUL_R06954, A0A7K5HY03)
  a 1,2-diacyl-sn-glycero-3-phospho-(1D-myo-inositol-4,5-bisphosphate) + ATP = a 1,2-diacyl-sn-glycero-3-phospho-(1D-myo-inositol-3,4,5-trisphosphate) + ADP + H(+) [RHEA:21292]
  L-seryl-[protein] + ATP = O-phospho-L-seryl-[protein] + ADP + H(+) [RHEA:17989]
  a 1,2-diacyl-sn-glycero-3-phospho-(1D-myo-inositol) + ATP = a 1,2-diacyl-sn-glycero-3-phospho-(1D-myo-inositol-3-phosphate) + ADP + H(+) [RHEA:12709]
  a 1,2-diacyl-sn-glycero-3-phospho-(1D-myo-inositol 4-phosphate) + ATP = a 1,2-diacyl-sn-glycero-3-phospho-(1D-myo-inositol-3,4-bisphosphate) + ADP + H(+) [RHEA:18373]

Pathway: phosphatidylinositol phosphate biosynthesis (phospholipid metabolism) in Crotophaga sulcirostris.
